Thymidylate biosynthesis in Caldisericum exile AZM16c01

Genome GCF_000284335.1 (Other_Bacteria); 4 of 7 orthologous groups present.

- NrdD, Anaerobic ribonucleoside-triphosphate reductase (COG1328; EC 1.1.98.6): CSE_RS00875 (WP_014452735.1, 687 aa)
- Dcd, dCTP deaminase (COG0717; EC 3.5.4.13): CSE_RS06405 (WP_014453825.1, 191 aa)
- ThyX, Thymidylate synthase, FAD-dependent (COG1351; EC 2.1.1.148): CSE_RS00870 (WP_014452734.1, 208 aa)
- Tmk, Thymidylate kinase (COG0125; EC 2.7.4.9): CSE_RS03645 (WP_014453291.1, 196 aa)
Not found in this genome: Dut (COG0756), Dut2 (COG4508), ThyA (COG0207)
